Cellular processes

Organism: Oryza glaberrima
Source: Plant Reactome R-OGL-2894886; GO: cellular process (GO:0009987)

Inferred computationally, by protein orthology, from the curated rice pathway; names of forms and residue numbers follow that pathway's proteins.

Child pathways:
- Cell cycle

Genes (sub-pathways included) (55): LOC127752998, LOC127753908, LOC127754160, LOC127754501, LOC127755092, LOC127755292, LOC127756605, LOC127756695, LOC127757496, LOC127757781, LOC127758218, LOC127761551, LOC127762974, LOC127763030, LOC127764624, LOC127764996, LOC127765037, LOC127765349, LOC127765595, LOC127766487, LOC127767013, LOC127767051, LOC127767168, LOC127767215, LOC127768775, LOC127769759, LOC127771083, LOC127772602, LOC127772762, LOC127772952, LOC127773045, LOC127773412, LOC127777562, LOC127778027, LOC127778862, LOC127779265, LOC127781122, LOC127782439, LOC127782590, LOC127783905, LOC127784054, LOC127784818, LOC127786038, ORGLA01G0324300, ORGLA02G0016700, ORGLA02G0297900, ORGLA02G0316700, ORGLA04G0006000, ORGLA04G0091500, ORGLA05G0008600, ORGLA05G0163000, ORGLA06G0067600, ORGLA09G0063800, ORGLA11G0051200, ORGLA11G0133900